L-homocysteine biosynthesis in Microvirga flocculans

Class: Amino-acid biosynthesis. Proteins placed by automatic annotation (unreviewed entries).

Sub-pathway: L-homocysteine from S-adenosyl-L-homocysteine
Step 1 of 1: adenosylhomocysteinase (EC 3.13.2.1). Genes: ahcY (GGR34_000291, A0A7W6IC07)
  S-adenosyl-L-homocysteine + H2O = L-homocysteine + adenosine [RHEA:21708]
